Carnitine biosynthesis in Pseudomonas simiae

Class: Amine and polyamine biosynthesis. Proteins placed by automatic annotation (unreviewed entries).

Other members. Genes: PS417_26295 (U1UYV5)
